Propanoate metabolism in Micromonospora cremea DSM 45599
Subsystem of EMBL GEMs Micromonospora cremea DSM 45599, a genome-scale metabolic model of Micromonospora cremea DSM 45599. It holds 3 reactions and 6 genes.
The model file names no subsystems; reactions are grouped by the subsystem or pathway that their identifiers have in BiGG, VMH, KEGG or MetaCyc, so a group may be only a fragment of its pathway.

reaction | equation | compartment | EC | gene rule | PMID
ACS2: Acetyl-CoA synthase (propionate) | ATP + Coenzyme A + Propionate (n-C3:0) → AMP + Propanoyl-CoA + Diphosphate | cytosol | 6.2.1.17 | WP_074316094.1 | -
PPCOAC: Propionyl-CoA carboxylase | ATP + Bicarbonate + Propanoyl-CoA → ADP + H+ + (S)-Methylmalonyl-CoA + Phosphate | cytosol | 6.4.1.3 | WP_074315646.1 or (WP_074315166.1 and WP_074315167.1) or (WP_074315166.1 and WP_074316763.1) | -
MMTSAO: (S)-Methylmalonate semialdehyde:NAD+ oxidoreductase (CoA-propanoylating) | Coenzyme A + Nicotinamide adenine dinucleotide + (S)-Methylmalonate semialdehyde → CO2 + Nicotinamide adenine dinucleotide - reduced + Propanoyl-CoA | cytosol | 1.2.1.27 | WP_074311211.1 | -